mRNA surveillance pathway - Aspergillus niger (black aspergilli)
KEGG pathway ang03015
Organism: Aspergillus niger (black aspergilli) (Eukaryotes > Fungi > Ascomycetes > Eurotiomycetes)
Genes are placed on KEGG's reference pathway by orthology. The organism may not use every step.
Only part of this genome's gene assignments is listed here.
Class: Genetic Information Processing > Translation

## Interactions and regulation (reference wiring, genes placed by orthology)
Key: -> activation, -| inhibition, => induced expression, =| repressed expression, --- binding, -+- dissociation, ..> indirect effect, -/- lost interaction, ... state change.
the complex of An16g03340 [CPSF2] + An01g05350 [CPSF4] --- the complex of An14g06850 [WDR82] + An01g04120 [PPP1C]/An07g08600 [PPP1C]/An12g02980 [PPP1C]

## Genes
An11g02520: uncharacterized protein [K00565; EC 2.1.1.56]
An18g03290: uncharacterized protein [K03456]
An16g07130: uncharacterized protein [K04354]
An11g00420: uncharacterized protein [K04382; EC 3.1.3.16]
An12g02970: uncharacterized protein [K04382; EC 3.1.3.16]
An01g04120: uncharacterized protein [K06269; EC 3.1.3.16]
An07g08600: uncharacterized protein [K06269; EC 3.1.3.16]
An12g02980: uncharacterized protein [K06269; EC 3.1.3.16]
An02g10210: uncharacterized protein [K11584]
An01g09850: uncharacterized protein [K14324]
An16g03340: uncharacterized protein [K14402]
An01g05350: uncharacterized protein [K14404]
An12g04760: uncharacterized protein [K14407]
An14g06850: uncharacterized protein [K14962]
